Arginine biosynthesis in Methylobacter S3L5C

Genome GCF_022788635.1 (Gammaproteobacteria); 11 of 12 orthologous groups present.

- ArgA, N-acetylglutamate synthase (COG1246; EC 2.3.1.1): KKZ03_RS21515 (WP_243218855.1, 437 aa)
  L-glutamate + acetyl-CoA = N-acetyl-L-glutamate + CoA + H(+)
- ArgJ, Glutamate N-acetyltransferase (ornithine transacetylase) (COG1364; EC 2.3.1.1;EC 2.3.1.35): KKZ03_RS21655 (WP_243218883.1, 404 aa)
  L-glutamate + acetyl-CoA = N-acetyl-L-glutamate + CoA + H(+); N(2)-acetyl-L-ornithine + L-glutamate = N-acetyl-L-glutamate + L-ornithine
- ArgB, N-acetylglutamate kinase (COG0548; EC 2.7.2.8): KKZ03_RS04815 (WP_243220411.1, 310 aa), KKZ03_RS21515 (WP_243218855.1, 437 aa)
  N-acetyl-L-glutamate + ATP = N-acetyl-L-glutamyl 5-phosphate + ADP
- ArgC, N-acetyl-gamma-glutamylphosphate reductase (COG0002; EC 1.2.1.38): KKZ03_RS10870 (WP_243216894.1, 349 aa)
  N-acetyl-L-glutamate 5-semialdehyde + phosphate + NADP(+) = N-acetyl-L-glutamyl 5-phosphate + NADPH + H(+)
- ArgD, Acetylornithine aminotransferase (COG4992; EC 2.6.1.11;EC 2.6.1.17): KKZ03_RS13010 (WP_243217259.1, 463 aa), KKZ03_RS21495 (WP_243221708.1, 398 aa)
  N(2)-acetyl-L-ornithine + 2-oxoglutarate = N-acetyl-L-glutamate 5-semialdehyde + L-glutamate; N-succinyl-(2S,6S)-2,6-diaminopimelate + 2-oxoglutarate = (S)-2-succinylamino-6-oxoheptanedioate + L-glutamate
- ArgE, Acetylornithine deacetylase (COG0624; EC 3.5.1.16): KKZ03_RS04105 (WP_243221534.1, 375 aa)
  N(2)-acetyl-L-ornithine + H2O = L-ornithine + acetate
- CarA, Carbamoylphosphate synthase small subunit (COG0505; EC 6.3.5.5): KKZ03_RS01120 (WP_243219457.1, 377 aa)
  hydrogencarbonate + L-glutamine + 2 ATP + H2O = carbamoyl phosphate + L-glutamate + 2 ADP + phosphate + 2 H(+)
- CarB, Carbamoylphosphate synthase large subunit (COG0458; EC 6.3.5.5): KKZ03_RS01115 (WP_243219449.1, 1072 aa)
  hydrogencarbonate + L-glutamine + 2 ATP + H2O = carbamoyl phosphate + L-glutamate + 2 ADP + phosphate + 2 H(+)
- ArgF, Ornithine carbamoyltransferase (COG0078; EC 2.1.3.3): KKZ03_RS21500 (WP_243218852.1, 300 aa)
  carbamoyl phosphate + L-ornithine = L-citrulline + phosphate + H(+)
- ArgG, Argininosuccinate synthase (COG0137; EC 6.3.4.5): KKZ03_RS10360 (WP_243221429.1, 404 aa)
  L-citrulline + L-aspartate + ATP = 2-(N(omega)-L-arginino)succinate + AMP + diphosphate + H(+)
- ArgH, Argininosuccinate lyase (COG0165; EC 4.3.2.1): KKZ03_RS01125 (WP_243219459.1, 464 aa)
  2-(N(omega)-L-arginino)succinate = fumarate + L-arginine
Not found in this genome: ArgD (COG0160)
